Pathway: Nucleocytoplasmic transport - Methanochimaera problematica
KEGG pathway mefw03013
Organism: Methanochimaera problematica (Prokaryotes > Archaea > Methanobacteriota > Methanochimaera)
Genes are placed on KEGG's reference pathway by orthology. The organism may not use every step.
Only part of this genome's gene assignments is listed here.
Class: Genetic Information Processing > Translation

The exchange of molecules between the nucleus and cytoplasm is mediated through nuclear pore complexes (NPCs) embedded in the nuclear envelope. The NPC is composed of highly conserved, distinct structural modules: the inner pore ring, the cytoplasmic and nuclear rings as well as the cytoplasmic filaments and the nuclear basket. Nuclear transport receptors (e.g. importins and exportins) mediate translocation of cargos through the NPC. Cargo proteins harbouring a nuclear export signal (NES) bind to exportins and Ran-GTP to form an export complex in the nucleoplasm. Nuclear export of bulk mRNA is provided by the non-karyopherin transport proteins TAP-p15 in a Ran-GTP-independent manner. Several EJC factors are known to function in mRNA export.

Genes:
tuf (F1737_07610): elongation factor 1-alpha [K03231]
